Organism: Arabidopsis lyrata
Source: AlyrataCyc enzyme list, placed on PMN pathways by enzyme name (computationally predicted pathway/genome database)

Reaction steps:
1. L-threonine => (Z)-2-aminobutenoate + H2O
   enzyme: threonine deaminase, encoded by AL3G21380
2. (Z)-2-aminobutenoate => 2-iminobutanoate (spontaneous)
3. 2-iminobutanoate + H2O => 2-oxobutanoate + ammonium (EC 3.5.99.10; spontaneous)
   follows step 1
4. H+ + pyruvate + 2-oxobutanoate => (S)-2-aceto-2-hydroxybutanoate + CO2 (EC 2.2.1.6)
   no enzyme is linked to this step in the database
   follows step 1
5. H+ + (S)-2-aceto-2-hydroxybutanoate + NADPH => (R)-2,3-dihydroxy-3-methylpentanoate + NADP+ (EC 1.1.1.86)
   no enzyme is linked to this step in the database
6. (R)-2,3-dihydroxy-3-methylpentanoate => (3S)-3-methyl-2-oxopentanoate + H2O (EC 4.2.1.9)
   no enzyme is linked to this step in the database
7. L-glutamate + (3S)-3-methyl-2-oxopentanoate => L-isoleucine + 2-oxoglutarate (EC 2.6.1.42)
   no enzyme is linked to this step in the database

Genes (1): AL3G21380

The pathway described above is: L-isoleucine biosynthesis I (from threonine)

Identifier: ILEUSYN-PWY
Pathway class: L-isoleucine Biosynthesis
Part of: superpathway of branched chain amino acid biosynthesis; superpathway of L-isoleucine biosynthesis I; superpathway of isoleucine and valine biosynthesis
Linked pathways: L-threonine -> L-threonine biosynthesis
Evidence in the reference record: experimental

Summary (from the reference record of this pathway):
All three branched-chain amino acids, leucine, isoleucine and valine, are essential amino acids, which human and animals must obtain from their diet. The biosynthesis pathways in plants are largely inferred from microbial pathways. Valine and leucine are both derived from pyruvate. Their biosynthesis shares the same initial steps. On the other hand, isoleucine is derived from threonine. However, the isoleucine biosynthesis pathway is almost parallel to valine biosynthesis, except for its first step which involves a threonine deaminase. These two pathways share four common enzymes, each enzyme has dual substrate specificity. Many steps in the branched-chain amino acid biosynthesis pathways are commercially significant targets for herbicides. They include threonine deaminase, acetolactate synthase, and ketol-acid reductoisomerase. This pathway occurs in plastids.
